Taurine and hypotaurine metabolism - Phenylobacterium montanum
KEGG pathway caul00430
Organism: Phenylobacterium montanum (Prokaryotes > Bacteria > Alphaproteobacteria > Phenylobacterium)
Projected from a reference pathway through KEGG orthologs, so not all of it need apply to this organism.
Class: Metabolism > Metabolism of other amino acids

Phosphate acetyltransferase-acetate kinase pathway, acetyl-CoA => acetate (module M00579, complete in this genome)
1. Acetyl-CoA <=> Acetyl phosphate. Acetyl-CoA + Orthophosphate <=> CoA + Acetyl phosphate (R00230, EC 2.3.1.8). Catalysed by phosphate acetyltransferase: KCG34_15475.
2. Acetyl phosphate <=> Acetate. ATP + Acetate <=> ADP + Acetyl phosphate (R00315, EC 2.7.2.1). Catalysed by acetate kinase: KCG34_15480.

Further reactions
- 2-Oxoglutarate + Taurine => L-Glutamate + Sulfoacetaldehyde. Taurine + 2-Oxoglutarate <=> Sulfoacetaldehyde + L-Glutamate (R01684, EC 2.6.1.55). Catalysed by taurine---2-oxoglutarate transaminase: KCG34_05460.
- L-Glutamate => 2-Oxoglutarate. L-Glutamate + NAD+ + H2O <=> 2-Oxoglutarate + Ammonia + NADH + H+ (R00243, EC 1.4.1.2). Catalysed by glutamate dehydrogenase: KCG34_17560.
- Taurine => 5-L-Glutamyl-taurine. (5-L-Glutamyl)-peptide + Taurine <=> Peptide + 5-L-Glutamyl-taurine (R01687, EC 2.3.2.2). Catalysed by gamma-glutamyltranspeptidase / glutathione hydrolase: ggt (KCG34_02505), KCG34_10625, KCG34_15510.
- L-Alanine <=> Pyruvate. L-Alanine + NAD+ + H2O <=> Pyruvate + Ammonia + NADH + H+ (R00396, EC 1.4.1.1). Catalysed by alanine dehydrogenase: ald (KCG34_04370).

Modules complete in this genome
- Phosphate acetyltransferase-acetate kinase pathway, acetyl-CoA => acetate (M00579)
